# Apoptosis - fly - Colias croceus (clouded yellow)
KEGG pathway ccrc04214
Organism: Colias croceus (clouded yellow) (Eukaryotes > Animals > Insects > Lepidoptera)
Projected from a reference pathway through KEGG orthologs, so not all of it need apply to this organism.
Class: Cellular Processes > Cell growth and death

Interactions and regulation (reference wiring, genes placed by orthology)
Key: -> activation, -| inhibition, => induced expression, =| repressed expression, --- binding, -+- dissociation, ..> indirect effect, -/- lost interaction, ... state change.
EcR/USP => Eip74EF; br; Eip93F
Eip93F => Caspase1
br => Caspase1
Eip74EF => Caspase1
123706072 [BUFFY] -| Drp1
Caspase1 -| bic; 123692869 [LMNB]; eIF5; 123692886 [PARP1]/123692887 [PARP1]
Egfr -> Ras85D
Ras85D -> raf
raf -> rl
Traf4 -> Ask1
Ask1 -> bsk (indirect effect)
bsk -> Jra (phosphorylation)
123692171 [TRAF6] -> Tak1
Tak1 -> hep (phosphorylation)
hep -> bsk (phosphorylation)

Genes
EcR (123691363): ecdysone receptor isoform X1 [K14034]
USP (123705842): protein ultraspiracle homolog isoform X1 [K14030]
Eip74EF (123700744): ecdysone-induced protein 74EF isoform X1 [K09428]
br (123696153): broad-complex core protein [K02174]
Eip93F (123702617): mushroom body large-type Kenyon cell-specific protein 1 [K20015]
Caspase1 (123691480): caspase-1 [K04397; EC 3.4.22.60]
123706072: uncharacterized protein LOC123706072 isoform X1 [K20017]
Drp1 (123692007): dynamin-1-like protein isoform X1 [K17065; EC 3.6.5.5]
Marf (123690908): transmembrane GTPase Marf [K06030; EC 3.6.5.-]
123698077: cytochrome c [K08738]
123702897: translocator protein-like isoform X1 [K05770]
123702899: translocator protein-like [K05770]
123701232: putative apoptosis-inducing factor 1, mitochondrial [K04727; EC 1.-.-.-]
Miro (123690906): mitochondrial Rho GTPase [K07870; EC 3.6.5.-]
Bruce (123699774): baculoviral IAP repeat-containing protein 6 [K10586; EC 2.3.2.23]
Prx4 (123693004): peroxiredoxin-2 [K03386; EC 1.11.1.24]
PEK (123700698): eukaryotic translation initiation factor 2-alpha kinase [K08860; EC 2.7.11.1]
HtrA2 (123702726): serine protease HTRA2, mitochondrial [K08669; EC 3.4.21.108]
bic (123702898): transcription factor BTF3 homolog 4 [K01527]
eIF5 (123697122): eukaryotic translation initiation factor 5 isoform X1 [K03262]
123692869: lamin-C-like isoform X1 [K07611]
123692886: poly [ADP-ribose] polymerase-like isoform X1 [K24070; EC 2.4.2.30]
123692887: poly [ADP-ribose] polymerase-like [K24070; EC 2.4.2.30]
Egfr (123704916): epidermal growth factor receptor isoform X1 [K04361; EC 2.7.10.1]
Ras85D (123698756): GTPase HRas [K07827]
raf (123703665): raf homolog serine/threonine-protein kinase Raf isoform X1 [K04365; EC 2.7.11.1]
rl (123691200): mitogen-activated protein kinase 1 [K04371; EC 2.7.11.24]
hpo (123690824): serine/threonine-protein kinase Tao [K04412]
sav (123699956): protein salvador homolog 1 [K16686]
wts (123694884): serine/threonine-protein kinase Warts [K08791; EC 2.7.11.1]
Traf4 (123691076): TNF receptor-associated factor 4 isoform X1 [K09848]
Ask1 (123693588): mitogen-activated protein kinase kinase kinase 15 [K04426; EC 2.7.11.25]
123692171: TNF receptor-associated factor 6-like [K03175; EC 2.3.2.27]
Tak1 (123697932): mitogen-activated protein kinase kinase kinase 7 [K04427; EC 2.7.11.25]
hep (123698631): dual specificity mitogen-activated protein kinase kinase 7-like isoform X1 [K04431; EC 2.7.12.2]
bsk (123698275): stress-activated protein kinase JNK isoform X1 [K04440; EC 2.7.11.24]
Jra (123699147): transcription factor jun-D [K04448]
